MapMan bin: RNA biosynthesis > organelle machinery > RNA polymerase activities > plastid-encoded RNA polymerase (PEP) complex > essential co-factor components > component PAP5/TAC12
Species: Vaccinium macrocarpon
Database: MapMan bin assignment (PLAZA 5.0)
Identifier: 15.6.1.2.2.5
Parent bin: RNA biosynthesis > organelle machinery > RNA polymerase activities > plastid-encoded RNA polymerase (PEP) complex > essential co-factor components

Genes assigned to this bin (1):
- vmacro03427
